Glycolysis in Sinorhizobium mexicanum

Class: Carbohydrate degradation. Proteins placed by automatic annotation (unreviewed entries).

Sub-pathway: D-glyceraldehyde 3-phosphate and glycerone phosphate from D-glucose
Step 2 of 4: glucose-6-phosphate isomerase (EC 5.3.1.9). Genes: pgi (FKV68_02850, A0A859QBN0)
  alpha-D-glucose 6-phosphate = beta-D-fructose 6-phosphate [RHEA:11816]
Step 3 of 4: diphosphate--fructose-6-phosphate 1-phosphotransferase (EC 2.7.1.90). Genes: pfp (FKV68_14360, A0A859QPZ0)
  beta-D-fructose 6-phosphate + diphosphate = beta-D-fructose 1,6-bisphosphate + phosphate + H(+) [RHEA:13613]
Step 4 of 4: fructose-bisphosphate aldolase (EC 4.1.2.13). Genes: FKV68_28285 (A0A859QSZ3), FKV68_17600 (A0A859QUE8), fba (FKV68_33070, A0A859R9T7)
  beta-D-fructose 1,6-bisphosphate = D-glyceraldehyde 3-phosphate + dihydroxyacetone phosphate [RHEA:14729]

Sub-pathway: D-glyceraldehyde 3-phosphate from glycerone phosphate
Step 1 of 1: triose-phosphate isomerase (EC 5.3.1.1). Genes: tpiA (FKV68_07745, A0A859QHS9)
  D-glyceraldehyde 3-phosphate = dihydroxyacetone phosphate [RHEA:18585]

Sub-pathway: pyruvate from D-glyceraldehyde 3-phosphate
Step 2 of 5: phosphoglycerate kinase (EC 2.7.2.3). Genes: pgk (FKV68_17595, A0A859R0G9)
  (2R)-3-phosphoglycerate + ATP = (2R)-3-phospho-glyceroyl phosphate + ADP [RHEA:14801]
Step 3 of 5: phosphoglycerate mutase (2,3-diphosphoglycerate-dependent) (EC 5.4.2.11); phosphoglycerate mutase (2,3-diphosphoglycerate-independent) (EC 5.4.2.12). Genes: gpmA (FKV68_01060, A0A859QDB6), gpmI (FKV68_30000, A0A859QG69)
  (2R)-2-phosphoglycerate = (2R)-3-phosphoglycerate [RHEA:15901]
Step 4 of 5: phosphopyruvate hydratase (EC 4.2.1.11). Genes: eno (FKV68_07770, A0A859QGB1)
  (2R)-2-phosphoglycerate = phosphoenolpyruvate + H2O [RHEA:10164]
Step 5 of 5: pyruvate kinase (EC 2.7.1.40). Genes: pyk (FKV68_17730, A0A859QEF2)
  pyruvate + ATP = phosphoenolpyruvate + ADP + H(+) [RHEA:18157]
